One subsystem of Gut microbiome atlas model msp_0188, a genome-scale metabolic model of Erysipelatoclostridium sp1 (metagenomic species pangenome msp_0188): 6 reactions.
The model file names no subsystems; reactions are grouped by the subsystem or pathway that their identifiers have in BiGG, VMH, KEGG or MetaCyc, so a group may be only a fragment of its pathway.

- ATP + Pyridoxal => ADP + Pyridoxal phosphate in the cytosol. ATP:pyridoxal 5'-phosphotransferase (EC 2.7.1.35), no gene assigned.
- NADPH + H+ + Pyridoxal => NADP + Pyridoxol in the cytosol. Pyridoxine:NADP+ 4-oxidoreductase (EC 1.1.1.65), no gene assigned.
- ATP + Pyridoxol => ADP + Pyridoxine phosphate in the cytosol. ATP:pyridoxal 5'-phosphotransferase (EC 2.7.1.35), no gene assigned.
- ATP + PM => ADP + Pyridoxamine phosphate in the cytosol. ATP:pyridoxal 5'-phosphotransferase (EC 2.7.1.35), no gene assigned.
- 2-Oxoglutarate + 4-(Phosphonooxy)-threonine <=> L-Glutamate + 2-Oxo-3-hydroxy-4-phosphobutanoate in the cytosol. O-Phospho-4-hydroxy-L-threonine:2-oxoglutarate aminotransferase (EC 2.6.1.52), no gene assigned.
- H2O + 4-(Phosphonooxy)-threonine => Phosphate + H+ + 4-Hydroxy-L-threonine in the cytosol. O-Phospho-4-hydroxy-L-threonine phospho-lyase (adding water) (EC 4.2.3.1), no gene assigned.

Subsystem: Vitamin B6 metabolism